# Protein translocation > chloroplast > thylakoid membrane Tat translocation system > component HCF106

Organism: Zostera marina
Source: MapMan bin assignment (PLAZA 5.0)

Genes assigned to this bin (1):
- Zosma05g17290

Identifier: 23.1.6.3
Parent bin: Protein translocation > chloroplast > thylakoid membrane Tat translocation system
